EMBL GEMs Balneatrix alpica DSM 16621: Anaplerotic Reactions
Organism: Balneatrix alpica DSM 16621
6 reactions and 7 genes.
The model file names no subsystems; reactions are grouped by the subsystem or pathway that their identifiers have in BiGG, VMH, KEGG or MetaCyc, so a group may be only a fragment of its pathway.

- Isocitrate → Glyoxylate + Succinate in the cytosol. Isocitrate lyase (EC 4.1.3.1), encoded by WP_027313898.1.
- Acetyl-CoA + Glyoxylate + H2O → Coenzyme A + H+ + L-Malate in the cytosol. Malate synthase (EC 2.3.3.9), encoded by WP_027313433.1 or WP_051527915.1.
- L-Malate + Nicotinamide adenine dinucleotide → CO2 + Nicotinamide adenine dinucleotide - reduced + Pyruvate in the cytosol. Malic enzyme (NAD) (EC 1.1.1.39), encoded by WP_027311857.1.
- H2O + Diphosphate → H+ + 2 Phosphate in the cytosol. Inorganic diphosphatase (EC 3.6.1.1), encoded by WP_027314237.1.
- CO2 + H2O + Phosphoenolpyruvate → H+ + Oxaloacetate + Phosphate in the cytosol. Phosphoenolpyruvate carboxylase (EC 4.1.1.31), encoded by WP_027313960.1.
- ATP + Oxaloacetate → ADP + CO2 + Phosphoenolpyruvate in the cytosol. Phosphoenolpyruvate carboxykinase (EC 4.1.1.49), encoded by WP_035461206.1.

Genes: WP_027313898.1, WP_027313433.1, WP_051527915.1, WP_027311857.1, WP_027314237.1, WP_027313960.1, WP_035461206.1